Predicted complex HLA-DQA1-HLA-DQA2
Organism: Homo sapiens
Complex Portal accession: CPX-13107

Components:
1. HLA-DQA2 (HLA class II histocompatibility antigen, DQ alpha 2 chain, UniProt P01906)
2. HLA-DQA1 (HLA class II histocompatibility antigen, DQ alpha 1 chain, UniProt P01909)

hu.MAP: huMAP3_14836.1
Evidence: machine learning method evidence used in automatic assertion (ECO:0008004)